# RNA processing > mRNA silencing > transacting siRNA pathway > endoribonuclease (DCL4)

Organism: Aegilops tauschii
Source: MapMan bin assignment (PLAZA 5.0)

Genes assigned to this bin (1):
- AET2Gv20823100

Identifier: 16.9.1.3
Parent bin: RNA processing > mRNA silencing > transacting siRNA pathway
